MapMan bin: Cell wall organisation > pectin > homogalacturonan > biosynthesis > GAUT1:GAUT7 galacturonosyltransferase heterodimer
Species: Citrus clementina
Database: MapMan bin assignment (PLAZA 5.0)
Identifier: 21.3.1.1.1
Parent bin: Cell wall organisation > pectin > homogalacturonan > biosynthesis
Child terms with annotated genes: Cell wall organisation > pectin > homogalacturonan > biosynthesis > GAUT1:GAUT7 galacturonosyltransferase heterodimer > component GAUT1 (1); Cell wall organisation > pectin > homogalacturonan > biosynthesis > GAUT1:GAUT7 galacturonosyltransferase heterodimer > component GAUT7 (1)

Cell wall organisation > pectin > homogalacturonan > biosynthesis > GAUT1:GAUT7 galacturonosyltransferase heterodimer > component GAUT1 (1):
LOC18046728

Cell wall organisation > pectin > homogalacturonan > biosynthesis > GAUT1:GAUT7 galacturonosyltransferase heterodimer > component GAUT7 (1):
LOC18039653
